Gut microbiome atlas model msp_0217: Thiamine metabolism
Organism: Bacteroides ndongoniae (metagenomic species pangenome msp_0217)
10 reactions.
The model file names no subsystems; reactions are grouped by the subsystem or pathway that their identifiers have in BiGG, VMH, KEGG or MetaCyc, so a group may be only a fragment of its pathway.

1. ATP:4-amino-5-hydroxymethyl-2-methylpyrimidine 5-phosphotransferase (rxn02484), EC 2.7.1.49
   ATP + Toxopyrimidine => ADP + 4-Amino-5-phosphomethyl-2-methylpyrimidine  (cytosol)

2. ATP:4-amino-2-methyl-5-phosphomethylpyrimidine phosphotransferase (rxn03108), EC 2.7.4.7
   ATP + 4-Amino-5-phosphomethyl-2-methylpyrimidine <=> ADP + 4-Amino-2-methyl-5-diphosphomethylpyrimidine  (cytosol)

3. 2-Methyl-4-amino-5-hydroxymethylpyrimidine-diphosphate:4-methyl-5- (rxn02305), EC 2.5.1.3
   H+ + 4-Methyl-5--2-phosphoethyl-thiazole + 4-Amino-2-methyl-5-diphosphomethylpyrimidine <=> PPi + Thiamine phosphate  (cytosol)

4. ATP:thiamin-phosphate phosphotransferase (rxn00438), EC 2.7.4.16
   ATP + Thiamine phosphate <=> ADP + TPP  (cytosol)

5. Thiamin diphosphate phosphohydrolase (rxn00436), EC 3.6.1.15
   H2O + TPP => Phosphate + H+ + Thiamine phosphate  (cytosol)

6. thiamin phosphatase, extracellular (rxn01539), EC 3.1.3.-, 3.1.3.2
   H2O + Thiamine phosphate => Phosphate + H+ + Thiamin  (cytosol)

7. ATP:thiamin pyrophosphotransferase (rxn00440), EC 2.7.6.2
   ATP + Thiamin => AMP + TPP  (cytosol)

8. ATP:thiamin pyrophosphotransferase (rxn00437), EC 2.7.4.15, 2.7.6.2
   ATP + TPP <=> ADP + Thiamin triphosphate  (cytosol)

9. 1-Deoxy-D-xylulose-5-phosphate pyruvate-lyase (carboxylating) (rxn03909), EC 2.2.1.7
   Pyruvate + H+ + Glyceraldehyde3-phosphate => CO2 + 1-deoxy-D-xylulose5-phosphate  (cytosol)

10. L-cysteine:[ThiI] sulfurtransferase (rxn07292), EC 2.8.1.7
   L-Cysteine + C15811 <=> L-Alanine + C15812  (cytosol)